IMP biosynthesis via salvage pathway in Bifidobacterium biavatii DSM 23969

Class: Purine metabolism. Proteins placed by automatic annotation (unreviewed entries).

Sub-pathway: IMP from hypoxanthine
Step 1 of 1: hypoxanthine phosphoribosyltransferase (EC 2.4.2.8). Genes: BBIA_1024 (A0A087A2P8)
  GMP + diphosphate = guanine + 5-phospho-alpha-D-ribose 1-diphosphate [RHEA:25424]
  IMP + diphosphate = hypoxanthine + 5-phospho-alpha-D-ribose 1-diphosphate [RHEA:17973]
